AGORA2 Bifidobacterium coryneforme Bma6: Starch and sucrose metabolism
Organism: Bifidobacterium coryneforme Bma6
16 reactions and 10 genes.

1. 1,4-beta-D-Glucan glucohydrolase (BGLA), EC 3.2.1.21
   cellobiose + H2O => 2 D-glucose  (cytosol)
   Genes: Bifidobacterium_coryneforme_Bma6__.RAST.CDS.17 or Bifidobacterium_coryneforme_Bma6__.RAST.CDS.15 or Bifidobacterium_coryneforme_Bma6__.RAST.CDS.138 or Bifidobacterium_coryneforme_Bma6__.RAST.CDS.902

2. beta-glucosidase (methyl-alpha-D-glucoside) (MADGBG), EC 3.2.1.21
   H2O + alpha-Methyl-D-glucoside <=> D-glucose + methanol  (cytosol)
   Genes: Bifidobacterium_coryneforme_Bma6__.RAST.CDS.17 or Bifidobacterium_coryneforme_Bma6__.RAST.CDS.15 or Bifidobacterium_coryneforme_Bma6__.RAST.CDS.138 or Bifidobacterium_coryneforme_Bma6__.RAST.CDS.902

3. beta-glucosidase (MBDGBG), EC 3.2.1.21
   H2O + beta-Methylglucoside <=> D-glucose + methanol  (cytosol)
   Genes: Bifidobacterium_coryneforme_Bma6__.RAST.CDS.15 or Bifidobacterium_coryneforme_Bma6__.RAST.CDS.17 or Bifidobacterium_coryneforme_Bma6__.RAST.CDS.902 or Bifidobacterium_coryneforme_Bma6__.RAST.CDS.138

4. Maltose phosphorylase (MLTP4), EC 2.4.1.8
   Maltose + phosphate <=> beta D-Glucose 1-phosphate + D-glucose  (cytosol)
   Genes: Bifidobacterium_coryneforme_Bma6__.RAST.CDS.144 and Bifidobacterium_coryneforme_Bma6__.RAST.CDS.144

5. alpha,alpha-Trehalose:orthophosphate beta-D-glucosyltransferase (TREGLUDR2), EC 2.4.1.64
   phosphate + Trehalose <=> beta D-Glucose 1-phosphate + D-glucose  (cytosol)
   Genes: Bifidobacterium_coryneforme_Bma6__.RAST.CDS.144 and Bifidobacterium_coryneforme_Bma6__.RAST.CDS.144

6. Maltodextrin glucosidase (dextrin) (DEXTRINASE), EC 3.2.1.20
   Dextrin + 5 H2O => 6 D-glucose  (cytosol)
   Genes: Bifidobacterium_coryneforme_Bma6__.RAST.CDS.104

7. beta-fructofuranosidase (FFSD), EC 3.2.1.26
   H2O + Sucrose 6-phosphate => D-Fructose + D-Glucose 6-phosphate  (cytosol)
   Genes: Bifidobacterium_coryneforme_Bma6__.RAST.CDS.419 or Bifidobacterium_coryneforme_Bma6__.RAST.CDS.123

8. alpha,alpha-trehalose-phosphate synthase (UDP-forming) (TRE6PS), EC 2.4.1.15
   D-Glucose 6-phosphate + UDPglucose => H+ + alpha,alpha-Trehalose 6-phosphate + UDP  (cytosol)
   Genes: Bifidobacterium_coryneforme_Bma6__.RAST.CDS.105

9. Isomaltose 6-alpha-D-glucanohydrolase (ISOMALT), EC 3.2.1.10
   H2O + Isomaltose, Brachiose => 2 D-glucose  (cytosol)
   Genes: Bifidobacterium_coryneforme_Bma6__.RAST.CDS.104

10. Maltodextrin glucosidase (maltoheptaose) (MLTG5), EC 3.2.1.1
   H2O + maltoheptaose => D-glucose + Maltohexaose  (cytosol)
   Genes: Bifidobacterium_coryneforme_Bma6__.RAST.CDS.104

11. Maltodextrin glucosidase (maltohexaose) (MLTG4), EC 3.2.1.1
   H2O + Maltohexaose => D-glucose + maltopentaose  (cytosol)
   Genes: Bifidobacterium_coryneforme_Bma6__.RAST.CDS.104

12. Maltodextrin glucosidase (maltopentaose) (MLTG3), EC 3.2.1.1
   H2O + maltopentaose => D-glucose + Maltotetraose  (cytosol)
   Genes: Bifidobacterium_coryneforme_Bma6__.RAST.CDS.104

13. Maltodextrin glucosidase (maltotetraose) (MLTG2), EC 3.2.1.1
   H2O + Maltotetraose => D-glucose + maltotriose  (cytosol)
   Genes: Bifidobacterium_coryneforme_Bma6__.RAST.CDS.104

14. Maltodextrin Glucosidase (Maltotriose) (MLTG1), EC 3.2.1.20
   H2O + maltotriose => D-glucose + Maltose  (cytosol)
   Genes: Bifidobacterium_coryneforme_Bma6__.RAST.CDS.104

15. Alpha-Glucosidase (MALT), EC 3.2.1.20
   H2O + Maltose => 2 D-glucose  (cytosol)
   Genes: Bifidobacterium_coryneforme_Bma6__.RAST.CDS.104 or Bifidobacterium_coryneforme_Bma6__.RAST.CDS.127

16. Alpha, Alpha-Trehalase (TREH), EC 3.2.1.28
   H2O + Trehalose => 2 D-glucose  (cytosol)